Biosynthesis of vancomycin group antibiotics - Candidatus Thiocaldithrix dubininis
KEGG pathway tdu01055
Organism: Candidatus Thiocaldithrix dubininis (Prokaryotes > Bacteria > other Gammaproteobacteria > Thiocaldithrix)
The steps and any description are KEGG's general ones. This genome's genes are matched to them by orthology.
Class: Metabolism > Metabolism of terpenoids and polyketides

Reactions
- dTDP-glucose => dTDP-4-oxo-6-deoxy-D-glucose. dTDP-glucose <=> dTDP-4-oxo-6-deoxy-D-glucose + H2O (R06513, EC 4.2.1.46). Catalysed by dTDP-glucose 4,6-dehydratase: rfbB (QJT80_03700).
- (S)-4-Hydroxymandelate => 4-Hydroxyphenylglyoxylate. (S)-4-Hydroxymandelate + Oxygen <=> 4-Hydroxyphenylglyoxylate + Hydrogen peroxide (R06633, EC 1.1.3.46). Catalysed by 4-hydroxymandelate oxidase: QJT80_07940.
